Organism: Candidatus Kryptobacter tengchongensis. Proteins placed by automatic annotation (unreviewed entries).

Sub-pathway: GMP from XMP (L-Gln route)
Step 1 of 1: GMP synthase (glutamine-hydrolyzing) (EC 6.3.5.2). Genes: guaA (JGI24_01072, A0A656DAE2)
  XMP + L-glutamine + ATP + H2O = GMP + L-glutamate + AMP + diphosphate + 2 H(+) [RHEA:11680]

Pathway: GMP biosynthesis (purine metabolism) in Candidatus Kryptobacter tengchongensis.
